Glycerophospholipid metabolism in Kurthia huakuii LAM0618
Subsystem of EMBL GEMs Kurthia huakuii LAM0618, a genome-scale metabolic model of Kurthia huakuii LAM0618. It holds 69 reactions and 12 genes.
The model file names no subsystems; reactions are grouped by the subsystem or pathway that their identifiers have in BiGG, VMH, KEGG or MetaCyc, so a group may be only a fragment of its pathway.

reaction | equation | compartment | EC | gene rule | PMID
2-acyl-glycerophospho-ethanolamine acyltransferase (n-C12:0) | 2-Acyl-sn-glycero-3-phosphoethanolamine (n-C12:0) + ATP + Dodecanoate (n-C12:0) => AMP + Phosphatidylethanolamine (didodecanoyl, n-C12:0) + Diphosphate | cytosol | - | - | -
2-acyl-glycerophospho-ethanolamine acyltransferase (n-C14:0) | 2-Acyl-sn-glycero-3-phosphoethanolamine (n-C14:0) + ATP + Tetradecanoate (n-C14:0) => AMP + Phosphatidylethanolamine (ditetradecanoyl, n-C14:0) + Diphosphate | cytosol | - | - | -
2-acyl-glycerophospho-ethanolamine acyltransferase (n-C14:1) | 2-Acyl-sn-glycero-3-phosphoethanolamine (n-C14:1) + ATP + Tetradecenoate (n-C14:1) => AMP + Phosphatidylethanolamine (ditetradec-7-enoyl, n-C14:1) + Diphosphate | cytosol | - | - | -
2-acyl-glycerophospho-ethanolamine acyltransferase (n-C16:0) | 2-Acyl-sn-glycero-3-phosphoethanolamine (n-C16:0) + ATP + Hexadecanoate (n-C16:0) => AMP + Phosphatidylethanolamine (dihexadecanoyl, n-C16:0) + Diphosphate | cytosol | 2.3.1.40 | - | -
2-acyl-glycerophospho-glycerol acyltransferase (n-C12:0) | 2-Acyl-sn-glycero-3-phosphoglycerol (n-C12:0) + ATP + Dodecanoate (n-C12:0) => AMP + Phosphatidylglycerol (didodecanoyl, n-C12:0) + Diphosphate | cytosol | - | - | -
2-acyl-glycerophospho-glycerol acyltransferase (n-C16:0) | 2-Acyl-sn-glycero-3-phosphoglycerol (n-C16:0) + ATP + Hexadecanoate (n-C16:0) => AMP + Phosphatidylglycerol (dihexadecanoyl, n-C16:0) + Diphosphate | cytosol | - | - | -
Aldose reductase (acetol) | Acetol + H+ + Nicotinamide adenine dinucleotide - reduced => (R)-Propane-1,2-diol + Nicotinamide adenine dinucleotide | cytosol | - | WP_029499865.1 | -
Diacylglycerol kinase (n-C16:0) | 1,2-Diacyl-sn-glycerol (dihexadecanoyl, n-C16:0) + ATP => ADP + H+ + 1,2-dihexadecanoyl-sn-glycerol 3-phosphate | cytosol | 2.7.1.107 | - | -
CDP-diacylglycerol synthetase (n-C16:0) | CTP + H+ + 1,2-dihexadecanoyl-sn-glycerol 3-phosphate => CDP-1,2-dihexadecanoylglycerol + Diphosphate | cytosol | 2.7.7.41 | WP_029499455.1 | -
CDPPT160 | CDP-1,2-dihexadecanoylglycerol + Myo-Inositol => CMP + H+ + Phosphatidyl 1D myo inositol | cytosol | - | - | -
Phosphatidylglycerol synthase (n-C16:0) | CDP-1,2-dihexadecanoylglycerol + Glycerol 3-phosphate => CMP + H+ + Phosphatidylglycerophosphate (dihexadecanoyl, n-C16:0) | cytosol | 2.7.8.5 | - | -
Lysophospholipase L2 (2-acylglycerophosphoethanolamine, n-C16:1) | 2-Acyl-sn-glycero-3-phosphoethanolamine (n-C16:1) + H2O => Sn-Glycero-3-phosphoethanolamine + H+ + Hexadecenoate (n-C16:1) | cytosol | - | - | -
Glycerophosphodiester phosphodiesterase (Glycerophosphoethanolamine) | Sn-Glycero-3-phosphoethanolamine + H2O => Ethanolamine + Glycerol 3-phosphate + H+ | cytosol | 3.1.4.46 | WP_029498133.1 or WP_029499099.1 or WP_081715105.1 | -
Glycerol-3-phosphate acyltransferase (C14:0) | Glycerol 3-phosphate + Myristoyl-ACP (n-C14:0ACP) => 1-tetradecanoyl-sn-glycerol 3-phosphate + Acyl carrier protein | cytosol | 2.3.1.15 | WP_029498200.1 | -
1-tetradecanoyl-sn-glycerol 3-phosphate O-acyltransferase (n-C14:0) | 1-tetradecanoyl-sn-glycerol 3-phosphate + Myristoyl-ACP (n-C14:0ACP) => Acyl carrier protein + 1,2-ditetradecanoyl-sn-glycerol 3-phosphate | cytosol | 2.3.1.51 | - | -
CDP-diacylglycerol synthetase (n-C14:0) | CTP + H+ + 1,2-ditetradecanoyl-sn-glycerol 3-phosphate => CDP-1,2-ditetradecanoylglycerol + Diphosphate | cytosol | 2.7.7.41 | WP_029499455.1 | -
Phosphatidylglycerol synthase (n-C14:0) | CDP-1,2-ditetradecanoylglycerol + Glycerol 3-phosphate => CMP + H+ + Phosphatidylglycerophosphate (ditetradecanoyl, n-C14:0) | cytosol | - | - | -
Phosphatidylglycerol phosphate phosphatase (n-C14:0) | H2O + Phosphatidylglycerophosphate (ditetradecanoyl, n-C14:0) => Phosphatidylglycerol (ditetradecanoyl, n-C14:0) + Phosphate | cytosol | - | - | -
Glycerol-3-phosphate acyltransferase (C16:0) | Glycerol 3-phosphate + Palmitoyl-ACP (n-C16:0ACP) => 1-hexadecanoyl-sn-glycerol 3-phosphate + Acyl carrier protein | cytosol | 2.3.1.15 | WP_029498200.1 or WP_029498940.1 | -
1-hexadecanoyl-sn-glycerol 3-phosphate O-acyltransferase (n-C16:0) | 1-hexadecanoyl-sn-glycerol 3-phosphate + Palmitoyl-ACP (n-C16:0ACP) => Acyl carrier protein + 1,2-dihexadecanoyl-sn-glycerol 3-phosphate | cytosol | 2.3.1.51 | WP_029498426.1 | -
Glycerol-3-phosphate acyltransferase (C16:1) | Glycerol 3-phosphate + Cis-hexadec-9-enoyl-[acyl-carrier protein] (n-C16:1) => 1-hexadec-9-enoyl-sn-glycerol 3-phosphate + Acyl carrier protein | cytosol | 2.3.1.15 | WP_029498200.1 or WP_029498940.1 | -
1-hexadec-7-enoyl-sn-glycerol 3-phosphate O-acyltransferase (n-C16:1) | 1-hexadec-9-enoyl-sn-glycerol 3-phosphate + Cis-hexadec-9-enoyl-[acyl-carrier protein] (n-C16:1) => Acyl carrier protein + 1,2-dihexadec-9-enoyl-sn-glycerol 3-phosphate | cytosol | 2.3.1.51 | WP_029498426.1 | -
CDP-diacylglycerol synthetase (n-C16:1) | CTP + H+ + 1,2-dihexadec-9-enoyl-sn-glycerol 3-phosphate => CDP-1,2-dihexadec-9-enoylglycerol + Diphosphate | cytosol | 2.7.7.41 | WP_029499455.1 | -
Phosphatidylserine syntase (n-C16:1) | CDP-1,2-dihexadec-9-enoylglycerol + L-Serine => CMP + H+ + Phosphatidylserine (dihexadec-9-enoyl, n-C16:1) | cytosol | 2.7.8.8 | WP_029499263.1 | -
Phosphatidylserine decarboxylase (n-C16:1) | H+ + Phosphatidylserine (dihexadec-9-enoyl, n-C16:1) => CO2 + Phosphatidylethanolamine (dihexadec-9enoyl, n-C16:1) | cytosol | 4.1.1.65 | - | -
Glycerol-3-phosphate acyltransferase (C18:0) | Glycerol 3-phosphate + Octadecanoyl-ACP (n-C18:0ACP) => 1-octadecanoyl-sn-glycerol 3-phosphate + Acyl carrier protein | cytosol | 2.3.1.15 | WP_029498200.1 or WP_029498940.1 | -
1-octadecanoyl-sn-glycerol 3-phosphate O-acyltransferase (n-C18:0) | 1-octadecanoyl-sn-glycerol 3-phosphate + Octadecanoyl-ACP (n-C18:0ACP) => Acyl carrier protein + 1,2-dioctadecanoyl-sn-glycerol 3-phosphate | cytosol | 2.3.1.51 | WP_029498426.1 | -
CDP-diacylglycerol synthetase (n-C18:0) | CTP + H+ + 1,2-dioctadecanoyl-sn-glycerol 3-phosphate => CDP-1,2-dioctadecanoylglycerol + Diphosphate | cytosol | 2.7.7.41 | WP_029499455.1 | -
Phosphatidylglycerol synthase (n-C18:0) | CDP-1,2-dioctadecanoylglycerol + Glycerol 3-phosphate => CMP + H+ + Phosphatidylglycerophosphate (dioctadecanoyl, n-C18:0) | cytosol | 2.7.8.5 | - | -
Phosphatidylglycerol phosphate phosphatase (n-C18:0) | H2O + Phosphatidylglycerophosphate (dioctadecanoyl, n-C18:0) => Phosphatidylglycerol (dioctadecanoyl, n-C18:0) + Phosphate | cytosol | 3.1.3.27 | - | -
Phosphatidylserine syntase (n-C18:0) | CDP-1,2-dioctadecanoylglycerol + L-Serine => CMP + H+ + Phosphatidylserine (dioctadecanoyl, n-C18:0) | cytosol | 2.7.8.8 | WP_029499263.1 | -
Phosphatidylserine decarboxylase (n-C18:0) | H+ + Phosphatidylserine (dioctadecanoyl, n-C18:0) => CO2 + Phosphatidylethanolamine (dioctadecanoyl, n-C18:0) | cytosol | 4.1.1.65 | - | -
Glycerol-3-phosphate acyltransferase (C18:1) | Glycerol 3-phosphate + Cis-octadec-11-enoyl-[acyl-carrier protein] (n-C18:1) => 1-octadec-11-enoyl-sn-glycerol 3-phosphate + Acyl carrier protein | cytosol | 2.3.1.15 | WP_029498200.1 or WP_029498940.1 | -
1-octadec-7-enoyl-sn-glycerol 3-phosphate O-acyltransferase (n-C18:1) | 1-octadec-11-enoyl-sn-glycerol 3-phosphate + Cis-octadec-11-enoyl-[acyl-carrier protein] (n-C18:1) => Acyl carrier protein + 1,2-dioctadec-11-enoyl-sn-glycerol 3-phosphate | cytosol | 2.3.1.51 | WP_029498426.1 | -
CDP-diacylglycerol synthetase (n-C18:1) | CTP + H+ + 1,2-dioctadec-11-enoyl-sn-glycerol 3-phosphate => CDP-1,2-dioctadec-11-enoylglycerol + Diphosphate | cytosol | 2.7.7.41 | WP_029499455.1 | -
Phosphatidylglycerol synthase (n-C18:1) | CDP-1,2-dioctadec-11-enoylglycerol + Glycerol 3-phosphate => CMP + H+ + Phosphatidylglycerophosphate (dioctadec-11-enoyl, n-C18:1) | cytosol | 2.7.8.5 | - | -
Phosphatidylglycerol phosphate phosphatase (n-C18:1) | H2O + Phosphatidylglycerophosphate (dioctadec-11-enoyl, n-C18:1) => Phosphatidylglycerol (dioctadec-11-enoyl, n-C18:1) + Phosphate | cytosol | 3.1.3.27 | - | -
Glycerol-3-phosphate dehydrogenase (NAD) | Glycerol 3-phosphate + Nicotinamide adenine dinucleotide <=> Dihydroxyacetone phosphate + H+ + Nicotinamide adenine dinucleotide - reduced | cytosol | 1.1.1.94 | WP_029498429.1 | -
Glycerol 3 phosphate dehydrogenase  menaquinone 7 | Glycerol 3-phosphate + Menaquinone 7 => Dihydroxyacetone phosphate + Menaquinol 7 | cytosol | - | WP_029499522.1 | -
2-acyl-glycerophospho-ethanolamine acyltransferase (n-C16:1) | 2-Acyl-sn-glycero-3-phosphoethanolamine (n-C16:1) + ATP + Hexadecenoate (n-C16:1) => AMP + Phosphatidylethanolamine (dihexadec-9enoyl, n-C16:1) + Diphosphate | cytosol | - | - | -
Lysophospholipase L2 (2-acylglycerophosphoethanolamine, n-C18:0) | 2-Acyl-sn-glycero-3-phosphoethanolamine (n-C18:0) + H2O => Sn-Glycero-3-phosphoethanolamine + H+ + Octadecanoate (n-C18:0) | cytosol | 3.1.1.5 | - | -
2-acyl-glycerophospho-ethanolamine acyltransferase (n-C18:0) | 2-Acyl-sn-glycero-3-phosphoethanolamine (n-C18:0) + ATP + Octadecanoate (n-C18:0) => AMP + Phosphatidylethanolamine (dioctadecanoyl, n-C18:0) + Diphosphate | cytosol | 2.3.1.40 | - | -
Lysophospholipase L2 (2-acylglycerophosphoglycerol, n-C18:1) | 2-Acyl-sn-glycero-3-phosphoglycerol (n-C18:1) + H2O => Glycerophosphoglycerol + H+ + Octadecenoate (n-C18:1) | cytosol | - | - | -
Glycerophosphodiester phosphodiesterase (Glycerophosphoglycerol) | Glycerophosphoglycerol + H2O => Glycerol + Glycerol 3-phosphate + H+ | cytosol | 3.1.4.46 | WP_029498133.1 or WP_029499099.1 or WP_081715105.1 | -
Phosphatidylglycerol phosphate phosphatase (periplasm, n-C14:0) | H2O + Phosphatidylglycerophosphate (ditetradecanoyl, n-C14:0) => Phosphatidylglycerol (ditetradecanoyl, n-C14:0) + Phosphate | periplasm | - | - | -
Cardiolipin synthase (periplasmic, n-C14:0) | 2 Phosphatidylglycerol (ditetradecanoyl, n-C14:0) <=> Cardiolipin (tetratetradecanoyl, n-C14:0) + Glycerol | periplasm | - | WP_029499799.1 | -
Cardiolipin hydrolase (periplasm, n-C14:0) | Cardiolipin (tetratetradecanoyl, n-C14:0) + H2O => H+ + 1,2-ditetradecanoyl-sn-glycerol 3-phosphate + Phosphatidylglycerol (ditetradecanoyl, n-C14:0) | periplasm | - | - | -
Phospholipase A2 (phosphatidate, n-C14:0) (periplasm) | H2O + 1,2-ditetradecanoyl-sn-glycerol 3-phosphate => 1-tetradecanoyl-sn-glycerol 3-phosphate + H+ + Tetradecanoate (n-C14:0) | periplasm | 3.1.1.4 | - | -
Lysophospholipase L1 (2-acylglycerophosphotidate, n-C14:0) (periplasm) | 1-tetradecanoyl-sn-glycerol 3-phosphate + H2O => Glycerol 3-phosphate + H+ + Tetradecanoate (n-C14:0) | periplasm | 3.1.1.5 | - | -
Cardiolipin synthase (periplasmic, n-C18:0) | 2 Phosphatidylglycerol (dioctadecanoyl, n-C18:0) <=> Cardiolipin (tetraoctadecanoyl, n-C18:0) + Glycerol | periplasm | - | WP_029499799.1 | -
Cardiolipin hydrolase (periplasm, n-C18:0) | Cardiolipin (tetraoctadecanoyl, n-C18:0) + H2O => H+ + 1,2-dioctadecanoyl-sn-glycerol 3-phosphate + Phosphatidylglycerol (dioctadecanoyl, n-C18:0) | periplasm | - | - | -
Phospholipase A2 (phosphatidate, n-C18:0) (periplasm) | H2O + 1,2-dioctadecanoyl-sn-glycerol 3-phosphate => 1-octadecanoyl-sn-glycerol 3-phosphate + H+ + Octadecanoate (n-C18:0) | periplasm | 3.1.1.4 | - | -
Lysophospholipase L1 (2-acylglycerophosphotidate, n-C18:0) (periplasm) | 1-octadecanoyl-sn-glycerol 3-phosphate + H2O => Glycerol 3-phosphate + H+ + Octadecanoate (n-C18:0) | periplasm | 3.1.1.5 | - | -
Phosphatidylglycerol phosphate phosphatase (periplasm, n-C16:0) | H2O + Phosphatidylglycerophosphate (dihexadecanoyl, n-C16:0) => Phosphatidylglycerol (dihexadecanoyl, n-C16:0) + Phosphate | periplasm | 3.1.3.27 | - | -
Phospholipase A1 (phosphatidylglycerol, n-C16:0) (periplasm) | H2O + Phosphatidylglycerol (dihexadecanoyl, n-C16:0) => 2-Acyl-sn-glycero-3-phosphoglycerol (n-C16:0) + H+ + Hexadecanoate (n-C16:0) | periplasm | - | - | -
Phospholipase A2 (phosphatidylglycerol, n-C16:0) (periplasm) | H2O + Phosphatidylglycerol (dihexadecanoyl, n-C16:0) => 1-Acyl-sn-glycero-3-phosphoglycerol (n-C16:0) + H+ + Hexadecanoate (n-C16:0) | periplasm | - | - | -
Lysophospholipase L1 (2-acylglycerophosphoglycerol, n-C16:0) (periplasm) | 1-Acyl-sn-glycero-3-phosphoglycerol (n-C16:0) + H2O => Glycerophosphoglycerol + H+ + Hexadecanoate (n-C16:0) | periplasm | - | - | -
Phosphatidylglycerol phosphate phosphatase (periplasm, n-C18:0) | H2O + Phosphatidylglycerophosphate (dioctadecanoyl, n-C18:0) => Phosphatidylglycerol (dioctadecanoyl, n-C18:0) + Phosphate | periplasm | 3.1.3.27 | - | -
Phosphatidylglycerol phosphate phosphatase (periplasm, n-C18:1) | H2O + Phosphatidylglycerophosphate (dioctadec-11-enoyl, n-C18:1) => Phosphatidylglycerol (dioctadec-11-enoyl, n-C18:1) + Phosphate | periplasm | 3.1.3.27 | - | -
Phospholipase A1 (phosphatidylglycerol, n-C18:1) (periplasm) | H2O + Phosphatidylglycerol (dioctadec-11-enoyl, n-C18:1) => 2-Acyl-sn-glycero-3-phosphoglycerol (n-C18:1) + H+ + Octadecenoate (n-C18:1) | periplasm | - | - | -
Phospholipase A1 (phosphatidylethanolamine, n-C12:0) (periplasm) | H2O + Phosphatidylethanolamine (didodecanoyl, n-C12:0) => 2-Acyl-sn-glycero-3-phosphoethanolamine (n-C12:0) + Dodecanoate (n-C12:0) + H+ | periplasm | - | - | -
Phospholipase A1 (phosphatidylethanolamine, n-C14:0) (periplasm) | H2O + Phosphatidylethanolamine (ditetradecanoyl, n-C14:0) => 2-Acyl-sn-glycero-3-phosphoethanolamine (n-C14:0) + H+ + Tetradecanoate (n-C14:0) | periplasm | - | - | -
Phospholipase A1 (phosphatidylethanolamine, n-C14:1) (periplasm) | H2O + Phosphatidylethanolamine (ditetradec-7-enoyl, n-C14:1) => 2-Acyl-sn-glycero-3-phosphoethanolamine (n-C14:1) + H+ + Tetradecenoate (n-C14:1) | periplasm | - | - | -
Phospholipase A1 (phosphatidylethanolamine, n-C16:0) (periplasm) | H2O + Phosphatidylethanolamine (dihexadecanoyl, n-C16:0) => 2-Acyl-sn-glycero-3-phosphoethanolamine (n-C16:0) + H+ + Hexadecanoate (n-C16:0) | periplasm | 3.1.1.32 | - | -
Phospholipase A1 (phosphatidylethanolamine, n-C16:1) (periplasm) | H2O + Phosphatidylethanolamine (dihexadec-9enoyl, n-C16:1) => 2-Acyl-sn-glycero-3-phosphoethanolamine (n-C16:1) + H+ + Hexadecenoate (n-C16:1) | periplasm | - | - | -
Phospholipase A1 (phosphatidylethanolamine, n-C18:0) (periplasm) | H2O + Phosphatidylethanolamine (dioctadecanoyl, n-C18:0) => 2-Acyl-sn-glycero-3-phosphoethanolamine (n-C18:0) + H+ + Octadecanoate (n-C18:0) | periplasm | 3.1.1.32 | - | -
Phospholipase A1 (phosphatidylglycerol, n-C12:0) (periplasm) | H2O + Phosphatidylglycerol (didodecanoyl, n-C12:0) => 2-Acyl-sn-glycero-3-phosphoglycerol (n-C12:0) + Dodecanoate (n-C12:0) + H+ | periplasm | - | - | -
Phospholipase A2 (phosphatidate, n-C16:1) (periplasm) | H2O + 1,2-dihexadec-9-enoyl-sn-glycerol 3-phosphate => 1-hexadec-9-enoyl-sn-glycerol 3-phosphate + H+ + Hexadecenoate (n-C16:1) | periplasm | - | - | -
Lysophospholipase L1 (2-acylglycerophosphotidate, n-C16:1) (periplasm) | 1-hexadec-9-enoyl-sn-glycerol 3-phosphate + H2O => Glycerol 3-phosphate + H+ + Hexadecenoate (n-C16:1) | periplasm | - | - | -